Organism: Metamycoplasma auris 15026. Proteins placed by automatic annotation (unreviewed entries).

Sub-pathway: carbamoyl phosphate from L-arginine
Step 1 of 2: arginine deiminase (EC 3.5.3.6). Genes: arcA (MAU_1580, N9TSI9)
  L-arginine + H2O = L-citrulline + NH4(+) [RHEA:19597]

Pathway: L-arginine degradation via ADI pathway (amino-acid degradation) in Metamycoplasma auris 15026.
